MapMan bin: Vesicle trafficking > endocytic trafficking > ESCRT-mediated sorting > ESCRT-III complex > associated component VPS46/CHMP1
Species: Manihot esculenta
Database: MapMan bin assignment (MapMan store resource 540)
Identifier: 22.3.1.3.5
Parent bin: Vesicle trafficking > endocytic trafficking > ESCRT-mediated sorting > ESCRT-III complex

Genes assigned to this bin (2):
- LOC110625434 (ESCRT-related protein CHMP1B)
- LOC110613863 (ESCRT-related protein CHMP1B)
